# Quorum sensing - Salinarchaeum sp. Harcht-Bsk1
KEGG pathway sali02024
Organism: Salinarchaeum sp. Harcht-Bsk1 (Prokaryotes > Archaea > Methanobacteriota > Salinarchaeum)
Projected from a reference pathway through KEGG orthologs, so not all of it need apply to this organism.
Class: Cellular Processes > Cellular community - prokaryotes

Genes:
* L593_08830: anthranilate synthase component I [K01657; EC 4.1.3.27]
* L593_13100: para-aminobenzoate synthase component I [K01657; EC 4.1.3.27]
* L593_08825: glutamine amidotransferase [K01658; EC 4.1.3.27]
* L593_13095: glutamine amidotransferase [K01658; EC 4.1.3.27]
* L593_01065: extracellular ligand-binding receptor [K01999]
* L593_06690: branched-chain amino acid ABC transporter amino acid-binding protein [K01999]
* L593_06820: branched-chain amino acid ABC transporter periplasmic protein [K01999]
* L593_01070: branched-chain amino acid ABC transporter permease [K01997]
* L593_06705: inner-membrane translocator [K01997]
* L593_06800: branched-chain amino acid ABC-type transport system, permease component [K01997]
* L593_01075: inner-membrane translocator [K01998]
* L593_06710: amino acid/amide ABC transporter membrane protein 2, haat family [K01998]
* L593_06805: branched-chain amino acid ABC transporter permease [K01998]
* L593_01080: branched-chain amino acid ABC transporter ATP-binding protein [K01995]
* L593_06695: amino acid/amide ABC transporter ATP-binding protein 1, haat family [K01995]
* L593_06810: ABC-type branched-chain amino acid transport systems, ATPase component [K01995]
* L593_01085: ABC transporter [K01996]
* L593_06700: ABC transporter-like protein [K01996]
* L593_06815: ABC transporter [K01996]
* L593_07165: beta-lactamase [K13075; EC 3.1.1.81]
* L593_10655: AMP-dependent synthetase and ligase [K01897; EC 6.2.1.3]
* L593_14490: AMP-forming long-chain acyl-CoA synthetase [K01897; EC 6.2.1.3]
* L593_05855: extracellular solute-binding protein, family 5 [K02035]
* L593_11840: extracellular solute-binding protein family 5 [K02035]
* L593_14635: extracellular solute-binding protein family 5 [K02035]
* L593_05850: ABC transporter integral membrane subunit [K02033]
* L593_12115: oligopeptide ABC transporter permease [K02033]
* L593_14640: binding-protein-dependent transporters inner membrane component [K02033]
* L593_05845: binding-protein-dependent transport systems inner membrane component [K02034]
* L593_12110: oligopeptide transport system permease OppC [K02034]
* L593_14645: binding-protein-dependent transporters inner membrane component [K02034]
* L593_05840: oligopeptide/dipeptide ABC transporter, ATPase subunit [K02031]
* L593_12105: oligopeptide/dipeptide ABC transporter ATP-binding protein [K02031]
* L593_14650: peptide ABC transporter ATPase [K02031]
* L593_05835: oligopeptide/dipeptide ABC transporter, ATP-binding protein [K02032]
* L593_12100: oligopeptide/dipeptide ABC transporter, ATP-binding protein [K02032]
* L593_14655: peptide ABC transporter ATPase [K02032]
* L593_11220: preprotein translocase subunit SecY [K03076]
* L593_07915: cell division protein FtsY [K03110]
* L593_06210: signal recognition particle protein Srp54 [K03106; EC 3.6.5.4]
